L-arabinan degradation in Athelia psychrophila

Class: Glycan metabolism. Proteins placed by automatic annotation (unreviewed entries).

Other members. Genes: FIBSPDRAFT_837993 (A0A165ZTQ6), FIBSPDRAFT_1049447 (A0A166C9B3), FIBSPDRAFT_835184 (A0A166C9G3), FIBSPDRAFT_864236 (A0A166GRN7), FIBSPDRAFT_1045406 (A0A166IAX8), FIBSPDRAFT_817737 (A0A166RDR8), FIBSPDRAFT_817740 (A0A166RDU5), FIBSPDRAFT_942562 (A0A166X5D0), FIBSPDRAFT_1056209 (A0A167SIF0), FIBSPDRAFT_880625 (A0A167SL13)
